Glycolysis in Drosophila navojoa

Class: Carbohydrate degradation. Proteins placed by automatic annotation (unreviewed entries).

Sub-pathway: D-glyceraldehyde 3-phosphate and glycerone phosphate from D-glucose
Step 1 of 4: hexokinase (EC 2.7.1.1); glucokinase (EC 2.7.1.2). Genes: AWZ03_001381 (A0A484BVI3), AWZ03_001382 (A0A484BWF0)
  D-glucose + ATP = D-glucose 6-phosphate + ADP + H(+) [RHEA:17825]
  a D-hexose + ATP = a D-hexose 6-phosphate + ADP + H(+) [RHEA:22740]
  D-fructose + ATP = D-fructose 6-phosphate + ADP + H(+) [RHEA:16125]
Step 1 of 4: hexokinase (EC 2.7.1.1); glucokinase (EC 2.7.1.2); mannokinase (EC 2.7.1.7). Genes: AWZ03_011979 (A0A484B042), AWZ03_002864 (A0A484BSP0), AWZ03_001383 (A0A484BVQ8)
  D-glucose + ATP = D-glucose 6-phosphate + ADP + H(+) [RHEA:17825]
  a D-hexose + ATP = a D-hexose 6-phosphate + ADP + H(+) [RHEA:22740]
  D-fructose + ATP = D-fructose 6-phosphate + ADP + H(+) [RHEA:16125]
  D-mannose + ATP = D-mannose 6-phosphate + ADP + H(+) [RHEA:11028]
Step 2 of 4: glucose-6-phosphate isomerase (EC 5.3.1.9). Genes: pgi (AWZ03_002642, A0A484BQD7)
  alpha-D-glucose 6-phosphate = beta-D-fructose 6-phosphate [RHEA:11816]
Step 3 of 4: 6-phosphofructokinase (EC 2.7.1.11). Genes: AWZ03_002095 (A0A484BUS5)
  beta-D-fructose 6-phosphate + ATP = beta-D-fructose 1,6-bisphosphate + ADP + H(+) [RHEA:16109]
Step 4 of 4: fructose-bisphosphate aldolase (EC 4.1.2.13). Genes: AWZ03_001378 (A0A484BTI3), AWZ03_001372 (A0A484BWE0)
  beta-D-fructose 1,6-bisphosphate = D-glyceraldehyde 3-phosphate + dihydroxyacetone phosphate [RHEA:14729]

Sub-pathway: D-glyceraldehyde 3-phosphate from glycerone phosphate
Step 1 of 1: triose-phosphate isomerase (EC 5.3.1.1). Genes: AWZ03_005154 (A0A484BHZ3)
  D-glyceraldehyde 3-phosphate = dihydroxyacetone phosphate [RHEA:18585]

Sub-pathway: pyruvate from D-glyceraldehyde 3-phosphate
Step 1 of 5: glyceraldehyde-3-phosphate dehydrogenase (phosphorylating) (EC 1.2.1.12); glyceraldehyde-3-phosphate dehydrogenase (NAD(P)(+)) (phosphorylating) (EC 1.2.1.59). Genes: AWZ03_012372 (A0A484AXQ6), AWZ03_008272 (A0A484B933)
  D-glyceraldehyde 3-phosphate + phosphate + NAD(+) = (2R)-3-phospho-glyceroyl phosphate + NADH + H(+) [RHEA:10300]
Step 2 of 5: phosphoglycerate kinase (EC 2.7.2.3). Genes: AWZ03_007528 (A0A484BBK7), AWZ03_007530 (A0A484BE55)
  (2R)-3-phosphoglycerate + ATP = (2R)-3-phospho-glyceroyl phosphate + ADP [RHEA:14801]
Step 5 of 5: pyruvate kinase (EC 2.7.1.40). Genes: AWZ03_001260 (A0A484BWG4), AWZ03_001261 (A0A484BXE5)
  pyruvate + ATP = phosphoenolpyruvate + ADP + H(+) [RHEA:18157]

Not placed at a step:
Other members. Genes: AWZ03_008460 (A0A484B9Z2)
